Organism: Glycine max
Source: MapMan bin assignment (MapMan store resource 533)

Genes assigned to this bin (2):
- LOC100791248 (receptor homology region, transmembrane domain- and RING domain-containing protein 2)
- LOC100793048 (receptor homology region, transmembrane domain- and RING domain-containing protein 2)

MapMan bin: Vesicle trafficking > anterograde trafficking > vacuolar protein sorting > storage vacuole sorting receptor (RMR)
Identifier: 22.1.4.2
Parent bin: Vesicle trafficking > anterograde trafficking > vacuolar protein sorting
